# Protein biosynthesis > ribosome biogenesis > large ribosomal subunit (LSU) > LSU processome > 60S ribosomal subunit cytoplasmic maturation > maturation factor (NSA2)

Organism: Chlamydomonas reinhardtii
Source: MapMan bin assignment (PLAZA 5.0)

Genes assigned to this bin (1):
- CHLRE_12g507300v5 (uncharacterized protein)

Identifier: 17.1.2.2.3.3
Parent bin: Protein biosynthesis > ribosome biogenesis > large ribosomal subunit (LSU) > LSU processome > 60S ribosomal subunit cytoplasmic maturation
